S-adenosyl-L-methionine biosynthesis in Calcarius ornatus

Class: Amino-acid biosynthesis. Proteins placed by automatic annotation (unreviewed entries).

Sub-pathway: S-adenosyl-L-methionine from L-methionine
Step 1 of 1: methionine adenosyltransferase (EC 2.5.1.6). Genes: Mat1a (CALORN_R02309, A0A852A299)
  L-methionine + ATP + H2O = S-adenosyl-L-methionine + phosphate + diphosphate [RHEA:21080]

Not placed at a step:
Other members. Genes: Mat2b (CALORN_R09775, A0A852AHB8)
